A KEGG organism pathway
Organism: Paenibacillus rhizovicinus (Prokaryotes > Bacteria > Bacilli > Paenibacillus)
Projected from a reference pathway through KEGG orthologs, so not all of it need apply to this organism.

Reactions
  Phenol => 4-Hydroxybenzoate. 4-Hydroxybenzoate <=> Phenol + CO2 (R01238, EC 4.1.1.61). Catalysed by flavin prenyltransferase: GZH47_04570.
  Benzamide => Benzoate. Benzamide + H2O <=> Benzoate + Ammonia (R05590, EC 3.5.1.4). Catalysed by amidase: GZH47_00585, GZH47_08720, GZH47_31000.

Name of this pathway: Aminobenzoate degradation - Paenibacillus rhizovicinus
KEGG pathway prz00627
Class: Metabolism > Xenobiotics biodegradation and metabolism
